Organism: Manihot esculenta
Source: MapMan bin assignment (MapMan store resource 540)

Scaffold component (2):
LOC110615837, LOC110604441

Substrate adaptor activities (33):
- LOC110600042 (BTB/POZ and TAZ domain-containing protein 1)
- LOC110601400 (BTB/POZ domain-containing protein At3g19850)
- LOC110603832 (BTB/POZ domain-containing protein NPY1)
- LOC110605874 (BTB/POZ domain-containing protein At4g08455)
- LOC110609706 (BTB/POZ domain-containing protein POB1)
- LOC110609975 (BTB/POZ domain-containing protein At1g21780)
- LOC110611914 (BTB/POZ and MATH domain-containing protein 2)
- LOC110611948 (BTB/POZ and MATH domain-containing protein 2)
- LOC110611977 (BTB/POZ domain-containing protein NPY1)
- LOC110612268 (BTB/POZ domain-containing protein At1g03010)
- LOC110613722 (BTB/POZ and MATH domain-containing protein 4)
- LOC110614641 (BTB/POZ domain-containing protein POB1)
- LOC110614903 (BTB/POZ domain-containing protein POB1)
- LOC110614914 (BTB/POZ domain-containing protein At1g03010)
- LOC110615017 (BTB/POZ and MATH domain-containing protein 2)
- LOC110615260 (BTB/POZ domain-containing protein At1g55760)
- LOC110616803 (BTB/POZ and TAZ domain-containing protein 1)
- LOC110618757 (BTB/POZ domain-containing protein NPY2)
- LOC110619416 (BTB/POZ and MATH domain-containing protein 3)
- LOC110619467 (root phototropism protein 3)
- LOC110621132 (BTB/POZ domain-containing protein FBL11)
- LOC110621668 (BTB/POZ and MATH domain-containing protein 4)
- LOC110624510 (root phototropism protein 3)
- LOC110624895 (BTB/POZ domain-containing protein At3g56230)
- LOC110628183 (BTB/POZ domain-containing protein NPY4)
- LOC110628192 (BTB/POZ domain-containing protein SR1IP1)
- LOC110628410 (BTB/POZ domain-containing protein At5g48800)
- LOC110629339 (BTB/POZ and TAZ domain-containing protein 4)
- LOC110629529 (BTB/POZ domain-containing protein At5g48800)
- manes.15g021800
- manes.18g078000
- manes.18g078100
- manes.s012900

MapMan bin: Protein homeostasis > ubiquitin-proteasome system > ubiquitin-fold protein conjugation > Cullin-based ubiquitylation complexes > CUL3-BTB E3 ubiquitin ligase complexes
Identifier: 19.2.2.8.2
Parent bin: Protein homeostasis > ubiquitin-proteasome system > ubiquitin-fold protein conjugation > Cullin-based ubiquitylation complexes
Child terms with annotated genes: Protein homeostasis > ubiquitin-proteasome system > ubiquitin-fold protein conjugation > Cullin-based ubiquitylation complexes > CUL3-BTB E3 ubiquitin ligase complexes > scaffold component CUL3 (2); Protein homeostasis > ubiquitin-proteasome system > ubiquitin-fold protein conjugation > Cullin-based ubiquitylation complexes > CUL3-BTB E3 ubiquitin ligase complexes > BTB/POZ substrate adaptor activities (33)
